Organism: Eragrostis curvula
Source: MapMan bin assignment (PLAZA 5.0)

Genes assigned to this bin (2):
- EJB05_51530
- EJB05_32678

MapMan bin: Vesicle trafficking > ER export trafficking > vesicle tethering > TRAPP-I tethering complex > component TRAPPC1/BET5
Identifier: 22.1.3.1.1
Parent bin: Vesicle trafficking > ER export trafficking > vesicle tethering > TRAPP-I tethering complex
